Organism: Haloferula luteola. Proteins placed by automatic annotation (unreviewed entries).

Member: 6-carboxytetrahydropterin synthase (EC 4.1.2.50). Genes: HNR46_002087 (A0A840VAZ1)
  7,8-dihydroneopterin 3'-triphosphate + H2O = 6-carboxy-5,6,7,8-tetrahydropterin + triphosphate + acetaldehyde + 2 H(+) [RHEA:27966]
Member: 7-carboxy-7-deazaguanine synthase (EC 4.3.99.3). Genes: queE (HNR46_000361, A0A840V863)
  6-carboxy-5,6,7,8-tetrahydropterin + H(+) = 7-carboxy-7-carbaguanine + NH4(+) [RHEA:27974]
Member: 7-cyano-7-deazaguanine synthase (EC 6.3.4.20). Genes: queC (HNR46_001436, A0A840UZK6)
  7-carboxy-7-carbaguanine + NH4(+) + 2 ATP = 7-cyano-7-carbaguanine + 2 AMP + 2 diphosphate + 2 H(+) [RHEA:27982]

Pathway: 7-cyano-7-deazaguanine biosynthesis (purine metabolism) in Haloferula luteola.
